Molybdopterin biosynthesis in Pyrobaculum calidifontis JCM 11548

Class: Cofactor biosynthesis. Proteins placed by automatic annotation (unreviewed entries).

Member: molybdopterin molybdotransferase (EC 2.10.1.1). Genes: Pcal_1190 (A3MVE8)
  adenylyl-molybdopterin + molybdate = Mo-molybdopterin + AMP + H(+) [RHEA:35047]
Member: GTP 3',8-cyclase (EC 4.1.99.22). Genes: moaA (Pcal_0024, A3MS47)
  GTP + AH2 + S-adenosyl-L-methionine = (8S)-3',8-cyclo-7,8-dihydroguanosine 5'-triphosphate + 5'-deoxyadenosine + L-methionine + A + H(+) [RHEA:49576]
Other members. Genes: Pcal_0015 (A3MS38), Pcal_1189 (A3MVE7)
